A KEGG organism pathway
Organism: Bacillus haimaensis (Prokaryotes > Bacteria > Bacilli > Bacillus)
The steps and any description are KEGG's general ones. This genome's genes are matched to them by orthology.
Only part of this genome's gene assignments is listed here.

## Genes
- dnaK (ABN702_04235): molecular chaperone DnaK [K04043]
- groL (ABN702_18595): chaperonin GroEL [K04077; EC 5.6.1.7]
- htpG (ABN702_02435): molecular chaperone HtpG [K04079]

Name of this pathway: Integrated stress response (ISR) signaling pathway - Bacillus haimaensis
KEGG pathway bham04156
Class: Cellular Processes > Cell growth and death
